EMBL GEMs Kordia jejudonensis SSK3 3: Transport, Inner Membrane
Organism: Kordia jejudonensis SSK3 3
102 reactions and 28 genes.
The model file names no subsystems; reactions are grouped by the subsystem or pathway that their identifiers have in BiGG, VMH, KEGG or MetaCyc, so a group may be only a fragment of its pathway.

1. 1,2 diacylglycerol transport via flipping (periplasm to cytoplasm, n-C12:0) (12DGR120tipp)
   1,2-Diacyl-sn-glycerol (didodecanoyl, n-C12:0) [periplasm] => 1,2-Diacyl-sn-glycerol (didodecanoyl, n-C12:0) [cytosol]

2. 2-Acyl-sn-glycero-3-phosphoethanolamine (n-C12:0) transporter via facilitated diffusion (periplasm) (2AGPE120tipp)
   2-Acyl-sn-glycero-3-phosphoethanolamine (n-C12:0) [periplasm] => 2-Acyl-sn-glycero-3-phosphoethanolamine (n-C12:0) [cytosol]

3. 2-Acyl-sn-glycero-3-phosphoethanolamine (n-C14:0) transporter via facilitated diffusion (periplasm) (2AGPE140tipp)
   2-Acyl-sn-glycero-3-phosphoethanolamine (n-C14:0) [periplasm] => 2-Acyl-sn-glycero-3-phosphoethanolamine (n-C14:0) [cytosol]

4. 2-Acyl-sn-glycero-3-phosphoethanolamine (n-C14:1) transporter via facilitated diffusion (periplasm) (2AGPE141tipp)
   2-Acyl-sn-glycero-3-phosphoethanolamine (n-C14:1) [periplasm] => 2-Acyl-sn-glycero-3-phosphoethanolamine (n-C14:1) [cytosol]

5. 2-Acyl-sn-glycero-3-phosphoethanolamine (n-C16:0) transporter via facilitated diffusion (periplasm) (2AGPE160tipp)
   2-Acyl-sn-glycero-3-phosphoethanolamine (n-C16:0) [periplasm] => 2-Acyl-sn-glycero-3-phosphoethanolamine (n-C16:0) [cytosol]

6. 2-Acyl-sn-glycero-3-phosphoethanolamine (n-C16:1) transporter via facilitated diffusion (periplasm) (2AGPE161tipp)
   2-Acyl-sn-glycero-3-phosphoethanolamine (n-C16:1) [periplasm] => 2-Acyl-sn-glycero-3-phosphoethanolamine (n-C16:1) [cytosol]

7. 2-Acyl-sn-glycero-3-phosphoethanolamine (n-C18:0) transporter via facilitated diffusion (periplasm) (2AGPE180tipp)
   2-Acyl-sn-glycero-3-phosphoethanolamine (n-C18:0) [periplasm] => 2-Acyl-sn-glycero-3-phosphoethanolamine (n-C18:0) [cytosol]

8. 2-Acyl-sn-glycero-3-phosphoethanolamine (n-C18:1) transporter via facilitated diffusion (periplasm) (2AGPE181tipp)
   2-Acyl-sn-glycero-3-phosphoethanolamine (n-C18:1) [periplasm] => 2-Acyl-sn-glycero-3-phosphoethanolamine (n-C18:1) [cytosol]

9. 2-Acyl-sn-glycero-3-phosphoglycerol (n-C12:0) transporter via facilitated diffusion (periplasm) (2AGPG120tipp)
   2-Acyl-sn-glycero-3-phosphoglycerol (n-C12:0) [periplasm] => 2-Acyl-sn-glycero-3-phosphoglycerol (n-C12:0) [cytosol]

10. 2-Acyl-sn-glycero-3-phosphoglycerol (n-C14:0) transporter via facilitated diffusion (periplasm) (2AGPG140tipp)
   2-Acyl-sn-glycero-3-phosphoglycerol (n-C14:0) [periplasm] => 2-Acyl-sn-glycero-3-phosphoglycerol (n-C14:0) [cytosol]

11. 2-Acyl-sn-glycero-3-phosphoglycerol (n-C14:1) transporter via facilitated diffusion (periplasm) (2AGPG141tipp)
   2-Acyl-sn-glycero-3-phosphoglycerol (n-C14:1) [periplasm] => 2-Acyl-sn-glycero-3-phosphoglycerol (n-C14:1) [cytosol]

12. 2-Acyl-sn-glycero-3-phosphoglycerol (n-C16:1) transporter via facilitated diffusion (periplasm) (2AGPG161tipp)
   2-Acyl-sn-glycero-3-phosphoglycerol (n-C16:1) [periplasm] => 2-Acyl-sn-glycero-3-phosphoglycerol (n-C16:1) [cytosol]

13. 2-Acyl-sn-glycero-3-phosphoglycerol (n-C18:0) transporter via facilitated diffusion (periplasm) (2AGPG180tipp)
   2-Acyl-sn-glycero-3-phosphoglycerol (n-C18:0) [periplasm] => 2-Acyl-sn-glycero-3-phosphoglycerol (n-C18:0) [cytosol]

14. 2-Acyl-sn-glycero-3-phosphoglycerol (n-C18:1) transporter via facilitated diffusion (periplasm) (2AGPG181tipp)
   2-Acyl-sn-glycero-3-phosphoglycerol (n-C18:1) [periplasm] => 2-Acyl-sn-glycero-3-phosphoglycerol (n-C18:1) [cytosol]

15. 3-hydroxypropionate transport via proton symport (periplasm) (3HPPtpp)
   3-Hydroxypropanoate [cytosol] + H+ [cytosol] => 3-Hydroxypropanoate [periplasm] + H+ [periplasm]

16. H+/Isovalerate symport (periplasm) (3MBt2pp)
   H+ [periplasm] + 3-Methylbutanoic acid [periplasm] => H+ [cytosol] + 3-Methylbutanoic acid [cytosol]
   Genes: WP_046757087.1

17. Na+/Isovalerate symport (periplasm) (3MBt4pp)
   Sodium [periplasm] + 3-Methylbutanoic acid [periplasm] => Sodium [cytosol] + 3-Methylbutanoic acid [cytosol]
   Genes: WP_046757087.1

18. Acetoacetate transport via proton symport  (periplasm) (ACACt2pp)
   Acetoacetate [periplasm] + H+ [periplasm] <=> Acetoacetate [cytosol] + H+ [cytosol]
   Genes: WP_046756350.1

19. Acetaldehyde reversible transport (periplasm) (ACALDtpp)
   Acetaldehyde [periplasm] <=> Acetaldehyde [cytosol]
   Genes: none (spontaneous)

20. Acetate reversible transport via proton symport (periplasm) (ACt2rpp)
   Acetate [periplasm] + H+ [periplasm] <=> Acetate [cytosol] + H+ [cytosol]
   Genes: WP_046757087.1

21. Na+/Acetate symport (periplasm) (ACt4pp)
   Acetate [periplasm] + Sodium [periplasm] <=> Acetate [cytosol] + Sodium [cytosol]
   Genes: WP_046757087.1

22. Adenine transport via proton symport (reversible) (periplasm) (ADEt2rpp)
   Adenine [periplasm] + H+ [periplasm] <=> Adenine [cytosol] + H+ [cytosol]
   Genes: WP_046756582.1

23. L-arabinose transport via proton symport (periplasm) (ARBt2rpp)
   L-Arabinose [periplasm] + H+ [periplasm] <=> L-Arabinose [cytosol] + H+ [cytosol]

24. Arginine/agmatine antiport (periplasm) (ARGAGMt7pp)
   Agmatine [cytosol] + L-Arginine [periplasm] <=> L-Arginine [cytosol] + Agmatine [periplasm]

25. L-aspartate transport in via proton symport (periplasm) (ASPt2pp)
   L-Aspartate [periplasm] + H+ [periplasm] => L-Aspartate [cytosol] + H+ [cytosol]
   Genes: WP_046756751.1

26. Butanol transport via proton symport (periplasm) (BTOHt2rpp)
   H+ [periplasm] + Butanol [periplasm] <=> H+ [cytosol] + Butanol [cytosol]

27. Butyrate transport via proton symport, reversible (periplasm) (BUTt2rpp)
   Butyrate (n-C4:0) [periplasm] + H+ [periplasm] <=> Butyrate (n-C4:0) [cytosol] + H+ [cytosol]
   Genes: WP_046756350.1 or WP_046757087.1

28. Butyrate transport via sodium symport (periplasm) (BUTt4pp)
   Butyrate (n-C4:0) [periplasm] + Sodium [periplasm] => Butyrate (n-C4:0) [cytosol] + Sodium [cytosol]
   Genes: WP_046757087.1

29. CO2 transporter via diffusion (periplasm) (CO2tpp)
   CO2 [periplasm] <=> CO2 [cytosol]
   Genes: none (spontaneous)

30. L-cysteine export via facilitated transport (CYStpp)
   L-Cysteine [cytosol] => L-Cysteine [periplasm]
   Genes: WP_046755687.1

31. D-alanine transport in via proton symport (periplasm) (DALAt2pp)
   D-Alanine [periplasm] + H+ [periplasm] => D-Alanine [cytosol] + H+ [cytosol]

32. Ethanol reversible transport via diffusion (periplasm) (ETOHtrpp)
   Ethanol [periplasm] <=> Ethanol [cytosol]
   Genes: none (spontaneous)

33. Fatty-acid--CoA ligase (isobutanoate transport via vectoral Co-A coupling) (FACOAL40It2pp)
   ATP [cytosol] + Coenzyme A [cytosol] + H+ [periplasm] + Isobutyrate [periplasm] => AMP [cytosol] + H+ [cytosol] + Diphosphate [cytosol] + Isobutyryl-CoA [cytosol]
   Genes: WP_046754922.1

34. Fatty-acid--CoA ligase (butanoate transport via vectoral Co-A coupling) (FACOAL40t2pp)
   ATP [cytosol] + Coenzyme A [cytosol] + Butyrate (n-C4:0) [periplasm] + H+ [periplasm] => AMP [cytosol] + Butanoyl-CoA [cytosol] + H+ [cytosol] + Diphosphate [cytosol]
   Genes: WP_046754922.1

35. Fatty-acid--CoA ligase (isovalerate transport via vectoral Co-A coupling) (FACOAL50It2pp)
   ATP [cytosol] + Coenzyme A [cytosol] + H+ [periplasm] + 3-Methylbutanoic acid [periplasm] => AMP [cytosol] + H+ [cytosol] + Diphosphate [cytosol] + Isovaleryl-CoA [cytosol]
   Genes: WP_046754922.1

36. Iron (II) transport via ABC system (GTP) (periplasm) (FE2Gabcpp)
   GTP [cytosol] + H2O [cytosol] + Fe2+ [periplasm] => Fe2+ [cytosol] + GDP [cytosol] + H+ [cytosol] + Phosphate [cytosol]
   Genes: WP_046756245.1

37. Iron (III) transport via ABC system (GTP) (periplasm) (FE3Gabcpp)
   GTP [cytosol] + H2O [cytosol] + Fe3+ [periplasm] => Fe3+ [cytosol] + GDP [cytosol] + H+ [cytosol] + Phosphate [cytosol]
   Genes: WP_046756245.1

38. Enterochelin transport2 via ABC system periplasm (FEENTER2tpp)
   ATP [cytosol] + Enterochelin [cytosol] + H2O [cytosol] => ADP [cytosol] + H+ [cytosol] + Phosphate [cytosol] + Enterochelin [periplasm]
   Genes: WP_046755182.1

39. Formate transport via proton symport (uptake only, periplasm) (FORt2pp)
   Formate [periplasm] + H+ [periplasm] => Formate [cytosol] + H+ [cytosol]

40. D-galacturonate transport via proton symport, reversible (periplasm) (GALURt2rpp)
   D-Galacturonate [periplasm] + H+ [periplasm] <=> D-Galacturonate [cytosol] + H+ [cytosol]
   Genes: WP_046756676.1

41. D-glucuronate transport via proton symport, reversible (periplasm) (GLCURt2rpp)
   D-Glucuronate [periplasm] + H+ [periplasm] <=> D-Glucuronate [cytosol] + H+ [cytosol]
   Genes: WP_046756676.1

42. L-glutamate transport via proton symport, reversible (periplasm) (GLUt2rpp)
   L-Glutamate [periplasm] + H+ [periplasm] <=> L-Glutamate [cytosol] + H+ [cytosol]
   Genes: WP_046756751.1

43. Glycerol-3-phosphate : phosphate antiporter (periplasm) (GLYC3Pt6pp)
   Phosphate [cytosol] + Glycerol 3-phosphate [periplasm] => Glycerol 3-phosphate [cytosol] + Phosphate [periplasm]

44. Glycerol transport via channel (periplasm) (GLYCtpp)
   Glycerol [cytosol] <=> Glycerol [periplasm]
   Genes: none (spontaneous)

45. Guanine transport in via proton symport (periplasm) (GUAt2pp)
   Guanine [periplasm] + H+ [periplasm] => Guanine [cytosol] + H+ [cytosol]
   Genes: WP_046756582.1

46. Bicarbonate transport (Na/HCO3 cotransport periplasme) (H2CO3_NAt_syn)
   Sodium [periplasm] + Bicarbonate [periplasm] => Bicarbonate [cytosol] + Sodium [cytosol]
   Genes: WP_046756351.1 or WP_046757926.1

47. H2O transport via diffusion (periplasm) (H2Otpp)
   H2O [periplasm] <=> H2O [cytosol]
   Genes: WP_046755474.1 (can also be spontaneous)

48. Hydrogen transport diffusion (periplasm) (H2tpp)
   H2 [periplasm] <=> H2 [cytosol]
   Genes: none (spontaneous)

49. Hexanoate transport via proton symport, reversible (periplasm) (HEXt2rpp)
   H+ [periplasm] + Hexanoate (n-C6:0) [periplasm] <=> H+ [cytosol] + Hexanoate (n-C6:0) [cytosol]
   Genes: WP_046756350.1

50. Hypoxanthine transport in via proton symport (periplasm) (HXANt2pp)
   H+ [periplasm] + Hypoxanthine [periplasm] => H+ [cytosol] + Hypoxanthine [cytosol]
   Genes: WP_046756582.1

51. L-isoleucine reversible transport via proton symport (periplasm) (ILEt2rpp)
   H+ [periplasm] + L-Isoleucine [periplasm] <=> H+ [cytosol] + L-Isoleucine [cytosol]
   Genes: WP_046758961.1

52. Na+/myo-inositol symporter (periplasm) (INOSTt4pp)
   Myo-Inositol [periplasm] + Sodium [periplasm] => Myo-Inositol [cytosol] + Sodium [cytosol]
   Genes: WP_046756686.1

53. KDO(2)-lipid IV A transport via ABC system (periplasm) (K2L4Aabcpp)
   ATP [cytosol] + H2O [cytosol] + KDO(2)-lipid IV(A) [cytosol] => ADP [cytosol] + H+ [cytosol] + Phosphate [cytosol] + KDO(2)-lipid IV(A) [periplasm]
   Genes: WP_046758299.1 or WP_046759059.1

54. L-alanyl-D-glutamate transport in via proton symport (periplasm) (LALADGLUtpp)
   L-alanine-D-glutamate [periplasm] + H+ [periplasm] => L-alanine-D-glutamate [cytosol] + H+ [cytosol]
   Genes: WP_046757307.1 or WP_046757664.1

55. L-alanyl-L-glutamate transport in via proton symport (periplasm) (LALALGLUtpp)
   L-alanine-L-glutamate [periplasm] + H+ [periplasm] => L-alanine-L-glutamate [cytosol] + H+ [cytosol]
   Genes: WP_046757307.1 or WP_046757664.1

56. L-leucine reversible transport via proton symport (periplasm) (LEUt2rpp)
   H+ [periplasm] + L-Leucine [periplasm] <=> H+ [cytosol] + L-Leucine [cytosol]
   Genes: WP_046758961.1

57. L-lysine transport out via proton antiport (cytoplasm to periplasm) (LYSt3pp)
   L-Lysine [cytosol] + H+ [periplasm] => H+ [cytosol] + L-Lysine [periplasm]
   Genes: WP_046755795.1

58. Maltohexaose transport via ABC system (periplasm) (MALTHXabcpp)
   ATP [cytosol] + H2O [cytosol] + Maltohexaose [periplasm] => ADP [cytosol] + H+ [cytosol] + Maltohexaose [cytosol] + Phosphate [cytosol]

59. Methanol reversible transport via diffusion (periplasm) (MEOHtrpp)
   Methanol [periplasm] <=> Methanol [cytosol]
   Genes: none (spontaneous)

60. Phosphatidate transport via ABC system (n-C12:0, periplasm) (PA120abcpp)
   ATP [cytosol] + H2O [cytosol] + 1,2-didodecanoyl-sn-glycerol 3-phosphate [cytosol] => ADP [cytosol] + H+ [cytosol] + Phosphate [cytosol] + 1,2-didodecanoyl-sn-glycerol 3-phosphate [periplasm]
   Genes: WP_046758299.1 or WP_046759059.1

61. Phosphatidate transport via ABC system (n-C14:0, periplasm) (PA140abcpp)
   ATP [cytosol] + H2O [cytosol] + 1,2-ditetradecanoyl-sn-glycerol 3-phosphate [cytosol] => ADP [cytosol] + H+ [cytosol] + Phosphate [cytosol] + 1,2-ditetradecanoyl-sn-glycerol 3-phosphate [periplasm]
   Genes: WP_046758299.1 or WP_046759059.1

62. Phosphatidate transport via ABC system (n-C14:1, periplasm) (PA141abcpp)
   ATP [cytosol] + H2O [cytosol] + 1,2-ditetradec-7-enoyl-sn-glycerol 3-phosphate [cytosol] => ADP [cytosol] + H+ [cytosol] + Phosphate [cytosol] + 1,2-ditetradec-7-enoyl-sn-glycerol 3-phosphate [periplasm]
   Genes: WP_046758299.1 or WP_046759059.1

63. Phosphatidate transport via ABC system (n-C16:0, periplasm) (PA160abcpp)
   ATP [cytosol] + H2O [cytosol] + 1,2-dihexadecanoyl-sn-glycerol 3-phosphate [cytosol] => ADP [cytosol] + H+ [cytosol] + Phosphate [cytosol] + 1,2-dihexadecanoyl-sn-glycerol 3-phosphate [periplasm]
   Genes: WP_046758299.1 or WP_046759059.1

64. Phosphatidate transport via ABC system (n-C16:1, periplasm) (PA161abcpp)
   ATP [cytosol] + H2O [cytosol] + 1,2-dihexadec-9-enoyl-sn-glycerol 3-phosphate [cytosol] => ADP [cytosol] + H+ [cytosol] + Phosphate [cytosol] + 1,2-dihexadec-9-enoyl-sn-glycerol 3-phosphate [periplasm]
   Genes: WP_046758299.1 or WP_046759059.1

65. Phosphatidate transport via ABC system (n-C18:0, periplasm) (PA180abcpp)
   ATP [cytosol] + H2O [cytosol] + 1,2-dioctadecanoyl-sn-glycerol 3-phosphate [cytosol] => ADP [cytosol] + H+ [cytosol] + Phosphate [cytosol] + 1,2-dioctadecanoyl-sn-glycerol 3-phosphate [periplasm]
   Genes: WP_046758299.1 or WP_046759059.1

66. Phosphatidate transport via ABC system (n-C18:1, periplasm) (PA181abcpp)
   ATP [cytosol] + H2O [cytosol] + 1,2-dioctadec-11-enoyl-sn-glycerol 3-phosphate [cytosol] => ADP [cytosol] + H+ [cytosol] + Phosphate [cytosol] + 1,2-dioctadec-11-enoyl-sn-glycerol 3-phosphate [periplasm]
   Genes: WP_046758299.1 or WP_046759059.1

67. Phosphatidylethanolamine transport via ABC system (n-C12:0, periplasm) (PE120abcpp)
   ATP [cytosol] + H2O [cytosol] + Phosphatidylethanolamine (didodecanoyl, n-C12:0) [cytosol] => ADP [cytosol] + H+ [cytosol] + Phosphate [cytosol] + Phosphatidylethanolamine (didodecanoyl, n-C12:0) [periplasm]
   Genes: WP_046755788.1 or WP_046758299.1 or WP_046759059.1

68. Phosphatidylethanolamine transport via ABC system (n-C14:0, periplasm) (PE140abcpp)
   ATP [cytosol] + H2O [cytosol] + Phosphatidylethanolamine (ditetradecanoyl, n-C14:0) [cytosol] => ADP [cytosol] + H+ [cytosol] + Phosphate [cytosol] + Phosphatidylethanolamine (ditetradecanoyl, n-C14:0) [periplasm]
   Genes: WP_046758299.1 or WP_046759059.1

69. Phosphatidylethanolamine transport via ABC system (n-C14:1, periplasm) (PE141abcpp)
   ATP [cytosol] + H2O [cytosol] + Phosphatidylethanolamine (ditetradec-7-enoyl, n-C14:1) [cytosol] => ADP [cytosol] + H+ [cytosol] + Phosphate [cytosol] + Phosphatidylethanolamine (ditetradec-7-enoyl, n-C14:1) [periplasm]
   Genes: WP_046758299.1 or WP_046759059.1

70. Phosphatidylethanolamine transport via ABC system (n-C16:0, periplasm) (PE160abcpp)
   ATP [cytosol] + H2O [cytosol] + Phosphatidylethanolamine (dihexadecanoyl, n-C16:0) [cytosol] => ADP [cytosol] + H+ [cytosol] + Phosphate [cytosol] + Phosphatidylethanolamine (dihexadecanoyl, n-C16:0) [periplasm]
   Genes: WP_046755788.1 or WP_046758299.1 or WP_046759059.1

71. Phosphatidylethanolamine transport via ABC system (n-C16:1, periplasm) (PE161abcpp)
   ATP [cytosol] + H2O [cytosol] + Phosphatidylethanolamine (dihexadec-9enoyl, n-C16:1) [cytosol] => ADP [cytosol] + H+ [cytosol] + Phosphate [cytosol] + Phosphatidylethanolamine (dihexadec-9enoyl, n-C16:1) [periplasm]
   Genes: WP_046755788.1 or WP_046758299.1 or WP_046759059.1

72. Phosphatidylethanolamine transport via ABC system (n-C18:0, periplasm) (PE180abcpp)
   ATP [cytosol] + H2O [cytosol] + Phosphatidylethanolamine (dioctadecanoyl, n-C18:0) [cytosol] => ADP [cytosol] + H+ [cytosol] + Phosphate [cytosol] + Phosphatidylethanolamine (dioctadecanoyl, n-C18:0) [periplasm]
   Genes: WP_046755788.1 or WP_046758299.1 or WP_046759059.1

73. Phosphatidylethanolamine transport via ABC system (n-C18:1, periplasm) (PE181abcpp)
   ATP [cytosol] + H2O [cytosol] + Phosphatidylethanolamine (dioctadec-11-enoyl, n-C18:1) [cytosol] => ADP [cytosol] + H+ [cytosol] + Phosphate [cytosol] + Phosphatidylethanolamine (dioctadec-11-enoyl, n-C18:1) [periplasm]
   Genes: WP_046755788.1 or WP_046758299.1 or WP_046759059.1

74. Phosphatidylglycerol transport via ABC system (n-C12:0, periplasm) (PG120abcpp)
   ATP [cytosol] + H2O [cytosol] + Phosphatidylglycerol (didodecanoyl, n-C12:0) [cytosol] => ADP [cytosol] + H+ [cytosol] + Phosphate [cytosol] + Phosphatidylglycerol (didodecanoyl, n-C12:0) [periplasm]
   Genes: WP_046758299.1 or WP_046759059.1

75. Phosphatidylglycerol transport via ABC system (n-C14:0, periplasm) (PG140abcpp)
   ATP [cytosol] + H2O [cytosol] + Phosphatidylglycerol (ditetradecanoyl, n-C14:0) [cytosol] => ADP [cytosol] + H+ [cytosol] + Phosphate [cytosol] + Phosphatidylglycerol (ditetradecanoyl, n-C14:0) [periplasm]
   Genes: WP_046758299.1 or WP_046759059.1

76. Phosphatidylglycerol transport via ABC system (n-C14:1, periplasm) (PG141abcpp)
   ATP [cytosol] + H2O [cytosol] + Phosphatidylglycerol (ditetradec-7-enoyl, n-C14:1) [cytosol] => ADP [cytosol] + H+ [cytosol] + Phosphate [cytosol] + Phosphatidylglycerol (ditetradec-7-enoyl, n-C14:1) [periplasm]
   Genes: WP_046758299.1 or WP_046759059.1

77. Phosphatidylglycerol transport via ABC system (n-C16:0, periplasm) (PG160abcpp)
   ATP [cytosol] + H2O [cytosol] + Phosphatidylglycerol (dihexadecanoyl, n-C16:0) [cytosol] => ADP [cytosol] + H+ [cytosol] + Phosphate [cytosol] + Phosphatidylglycerol (dihexadecanoyl, n-C16:0) [periplasm]
   Genes: WP_046758299.1 or WP_046759059.1

78. Phosphatidylglycerol transport via ABC system (n-C16:1, periplasm) (PG161abcpp)
   ATP [cytosol] + H2O [cytosol] + Phosphatidylglycerol (dihexadec-9-enoyl, n-C16:1) [cytosol] => ADP [cytosol] + H+ [cytosol] + Phosphate [cytosol] + Phosphatidylglycerol (dihexadec-9-enoyl, n-C16:1) [periplasm]
   Genes: WP_046758299.1 or WP_046759059.1

79. Phosphatidylglycerol transport via ABC system (n-C18:0, periplasm) (PG180abcpp)
   ATP [cytosol] + H2O [cytosol] + Phosphatidylglycerol (dioctadecanoyl, n-C18:0) [cytosol] => ADP [cytosol] + H+ [cytosol] + Phosphate [cytosol] + Phosphatidylglycerol (dioctadecanoyl, n-C18:0) [periplasm]
   Genes: WP_046758299.1 or WP_046759059.1

80. Phosphatidylglycerol transport via ABC system (n-C18:1, periplasm) (PG181abcpp)
   ATP [cytosol] + H2O [cytosol] + Phosphatidylglycerol (dioctadec-11-enoyl, n-C18:1) [cytosol] => ADP [cytosol] + H+ [cytosol] + Phosphate [cytosol] + Phosphatidylglycerol (dioctadec-11-enoyl, n-C18:1) [periplasm]
   Genes: WP_046758299.1 or WP_046759059.1

81. Phosphatidylglycerophosphate transport via ABC system (n-C12:0, periplasm) (PGP120abcpp)
   ATP [cytosol] + H2O [cytosol] + Phosphatidylglycerophosphate (didodecanoyl, n-C12:0) [cytosol] => ADP [cytosol] + H+ [cytosol] + Phosphate [cytosol] + Phosphatidylglycerophosphate (didodecanoyl, n-C12:0) [periplasm]
   Genes: WP_046755788.1 or WP_046758299.1 or WP_046759059.1

82. Phosphatidylglycerophosphate transport via ABC system (n-C14:0, periplasm) (PGP140abcpp)
   ATP [cytosol] + H2O [cytosol] + Phosphatidylglycerophosphate (ditetradecanoyl, n-C14:0) [cytosol] => ADP [cytosol] + H+ [cytosol] + Phosphate [cytosol] + Phosphatidylglycerophosphate (ditetradecanoyl, n-C14:0) [periplasm]
   Genes: WP_046758299.1 or WP_046759059.1

83. Phosphatidylglycerophosphate transport via ABC system (n-C14:1, periplasm) (PGP141abcpp)
   ATP [cytosol] + H2O [cytosol] + Phosphatidylglycerophosphate (ditetradec-7-enoyl, n-C14:1) [cytosol] => ADP [cytosol] + H+ [cytosol] + Phosphate [cytosol] + Phosphatidylglycerophosphate (ditetradec-7-enoyl, n-C14:1) [periplasm]
   Genes: WP_046758299.1 or WP_046759059.1

84. Phosphatidylglycerophosphate transport via ABC system (n-C16:0, periplasm) (PGP160abcpp)
   ATP [cytosol] + H2O [cytosol] + Phosphatidylglycerophosphate (dihexadecanoyl, n-C16:0) [cytosol] => ADP [cytosol] + H+ [cytosol] + Phosphate [cytosol] + Phosphatidylglycerophosphate (dihexadecanoyl, n-C16:0) [periplasm]
   Genes: WP_046755788.1 or WP_046758299.1 or WP_046759059.1

85. Phosphatidylglycerophosphate transport via ABC system (n-C16:1, periplasm) (PGP161abcpp)
   ATP [cytosol] + H2O [cytosol] + Phosphatidylglycerophosphate (dihexadec-9-enoyl, n-C16:1) [cytosol] => ADP [cytosol] + H+ [cytosol] + Phosphate [cytosol] + Phosphatidylglycerophosphate (dihexadec-9-enoyl, n-C16:1) [periplasm]
   Genes: WP_046755788.1 or WP_046758299.1 or WP_046759059.1

86. Phosphatidylglycerophosphate transport via ABC system (n-C18:0, periplasm) (PGP180abcpp)
   ATP [cytosol] + H2O [cytosol] + Phosphatidylglycerophosphate (dioctadecanoyl, n-C18:0) [cytosol] => ADP [cytosol] + H+ [cytosol] + Phosphate [cytosol] + Phosphatidylglycerophosphate (dioctadecanoyl, n-C18:0) [periplasm]
   Genes: WP_046755788.1 or WP_046758299.1 or WP_046759059.1

87. Phosphatidylglycerophosphate transport via ABC system (n-C18:1, periplasm) (PGP181abcpp)
   ATP [cytosol] + H2O [cytosol] + Phosphatidylglycerophosphate (dioctadec-11-enoyl, n-C18:1) [cytosol] => ADP [cytosol] + H+ [cytosol] + Phosphate [cytosol] + Phosphatidylglycerophosphate (dioctadec-11-enoyl, n-C18:1) [periplasm]
   Genes: WP_046755788.1 or WP_046758299.1 or WP_046759059.1

88. Inorganic diphosphatase (one proton translocation) (periplasm) (PPA_1pp), EC 3.6.1.1
   H2O [cytosol] + Diphosphate [cytosol] => 2 Phosphate [cytosol] + H+ [periplasm]
   Genes: WP_046758133.1

89. H+/Propionate symporter (periplasm) (PPAt2pp)
   H+ [periplasm] + Propionate (n-C3:0) [periplasm] => H+ [cytosol] + Propionate (n-C3:0) [cytosol]
   Genes: WP_046757087.1

90. Na+/Propionate symporter (periplasm) (PPAt4pp)
   Sodium [periplasm] + Propionate (n-C3:0) [periplasm] => Sodium [cytosol] + Propionate (n-C3:0) [cytosol]
   Genes: WP_046754944.1 or WP_046757087.1

91. L-Prolinylglycine (Pro-Gly) transport via ABC system (periplasm) (PROGLYabcpp)
   ATP [cytosol] + H2O [cytosol] + L-Prolinylglycine [periplasm] => ADP [cytosol] + H+ [cytosol] + Phosphate [cytosol] + L-Prolinylglycine [cytosol]

92. Na+/Proline-L symporter (periplasm) (PROt4pp)
   Sodium [periplasm] + L-Proline [periplasm] => Sodium [cytosol] + L-Proline [cytosol]
   Genes: WP_046754944.1 or WP_046759199.1

93. Putrescine transport via ABC system (periplasm) (PTRCabcpp), EC 3.6.3.31
   ATP [cytosol] + H2O [cytosol] + Putrescine [periplasm] => ADP [cytosol] + H+ [cytosol] + Phosphate [cytosol] + Putrescine [cytosol]
   Genes: WP_053002276.1

94. Pyruvate reversible transport via proton symport (periplasm) (PYRt2rpp)
   H+ [periplasm] + Pyruvate [periplasm] <=> H+ [cytosol] + Pyruvate [cytosol]
   Genes: WP_046757087.1

95. Pyruvate transport via sodium symport (PYRt4pp)
   Sodium [periplasm] + Pyruvate [periplasm] => Sodium [cytosol] + Pyruvate [cytosol]
   Genes: WP_046757087.1

96. Salmochelin S4 transport via ABC system periplasm (SALCHS4abcpp)
   ATP [cytosol] + H2O [cytosol] + Salmochelin-S4 [cytosol] => ADP [cytosol] + H+ [cytosol] + Phosphate [cytosol] + Salmochelin-S4 [periplasm]
   Genes: WP_046755182.1

97. Toluene transport via diffusion (TOLtpp)
   Toluene [periplasm] <=> Toluene [cytosol]

98. L-valine reversible transport via proton symport (periplasm) (VALt2rpp)
   H+ [periplasm] + L-Valine [periplasm] <=> H+ [cytosol] + L-Valine [cytosol]
   Genes: WP_046758961.1

99. D-arabinose transport via proton symport (periplasm) (DARBt2rpp)
   H+ [periplasm] + D Arabinose [periplasm] => H+ [cytosol] + D Arabinose [cytosol]

100. D-arabinose transport via proton antiport (periplasm) (DARBt3ipp)
   H+ [periplasm] + D Arabinose [cytosol] => H+ [cytosol] + D Arabinose [periplasm]
   Genes: WP_046756678.1

101. Indole transport via proton symport, irreversible (periplasm) (INDOLEt2pp)
   H+ [cytosol] + Indole [cytosol] => H+ [periplasm] + Indole [periplasm]
   Genes: WP_046755141.1 or WP_046755220.1 or (WP_046755220.1 and WP_046757563.1)

102. Indole transport via proton symport, reversible (periplasm) (INDOLEt2rpp)
   H+ [periplasm] + Indole [periplasm] <=> H+ [cytosol] + Indole [cytosol]